One subsystem of AGORA2 Photobacterium damselae subsp damselae CIP 102761, a genome-scale metabolic model of Photobacterium damselae subsp damselae CIP 102761, version 2.01: 10 reactions and 9 genes.
Reactions are grouped by the subsystem they have in other AGORA2 strains.

1. acyl-carrier protein synthase, EC 2.7.8.7
   apoprotein + Coenzyme A -> acyl carrier protein + proton + adenosine 3,5-bismonophosphate(4-)  (cytoplasm)
   Genes: VDA_RS00640

2. 3-methyl-2-oxobutanoate hydroxymethyltransferase, EC 2.1.2.11
   3-methyl-2-oxobutanoate + Water + 5,10-Methylenetetrahydrofolate -> 2-Dehydropantoate + 5,6,7,8-Tetrahydrofolate  (cytoplasm)
   Genes: VDA_RS00225

3. 2 dehydropantoate 2 reductase, EC 1.1.1.169
   2-Dehydropantoate + proton + Nicotinamide adenine dinucleotide phosphate - reduced <-> Nicotinamide adenine dinucleotide phosphate + (R)-Pantoate  (cytoplasm)
   Genes: VDA_RS13220 or VDA_RS09420

4. pantothenate synthase, EC 6.3.2.1
   beta-alanine + ATP + (R)-Pantoate -> AMP + proton + (R)-Pantothenate + Diphosphate  (cytoplasm)
   Genes: VDA_RS00220

5. Pantothenate Kinase, EC 2.7.1.33
   ATP + (R)-Pantothenate -> D-4-Phosphopantothenate + ADP + proton  (cytoplasm)
   Genes: VDA_RS12150

6. Phosphopantothenate-Cysteine Ligase, EC 6.3.2.-, 6.3.2.5
   D-4-Phosphopantothenate + ATP + L-cysteine -> N-((R)-4-Phosphopantothenoyl)-L-cysteine + AMP + proton + Diphosphate  (cytoplasm)
   Genes: VDA_RS13720

7. Phosphopantothenoylcysteine Decarboxylase, EC 4.1.1.36
   N-((R)-4-Phosphopantothenoyl)-L-cysteine + proton -> Carbon dioxide + Pantetheine 4-phosphate  (cytoplasm)
   Genes: VDA_RS13720 and VDA_RS13720

8. Phosphopantetheine Adenylyltransferase (Ec 2.7.7.3)
   ATP + proton + Pantetheine 4-phosphate -> Dephospho-CoA + Diphosphate  (cytoplasm)
   Genes: VDA_RS13760

9. Dephospho Coenzyme A Kinase, EC 2.7.1.24
   ATP + Dephospho-CoA -> ADP + Coenzyme A + proton  (cytoplasm)
   Genes: VDA_RS00080

10. (R)-4-Phosphopantothenate:L-Cysteine Ligase Ec:6.3.2.5
   D-4-Phosphopantothenate + CTP + L-cysteine -> N-((R)-4-Phosphopantothenoyl)-L-cysteine + CMP + proton + Diphosphate  (cytoplasm)
   Genes: VDA_RS13720

Genes: VDA_RS00640, VDA_RS00080, VDA_RS13220, VDA_RS09420, VDA_RS00225, VDA_RS00220, VDA_RS12150, VDA_RS13720, VDA_RS13760

Subsystem: CoA synthesis